Alanine, aspartate and glutamate metabolism in Flavobacterium frigidarium
Subsystem of Flavobacterium_frigidarium_A8_bc54_testmultiplegenomes (TheMEMOLab/SalmonMicrobialGenomeAtlas_SMGA), a genome-scale metabolic model of Flavobacterium frigidarium. It holds 17 reactions and 52 genes.
The model file names no subsystems; reactions are grouped by the subsystem or pathway that their identifiers have in BiGG, VMH, KEGG or MetaCyc, so a group may be only a fragment of its pathway.

- 2 ATP + H2O + CO2 + Ammonium -> 3 H+ + 2 ADP + Phosphate + Carbamoyl phosphate in the cytosol. Carbon dioxide ammonia ligase ADP forming carbamate phosphorylating (EC 6.3.4.16, 6.3.4.16-), encoded by Flavobacterium_frigidarium_A8_bc54__testmultiplegenomes.RAST.CDS.2178.
- H2O + Nicotinamide adenine dinucleotide + L-Alanine <-> H+ + Pyruvate + Ammonium + Nicotinamide adenine dinucleotide - reduced in the cytosol. L Alanine NAD plus oxidoreductase deaminating (EC 1.4.1.1), encoded by Flavobacterium_frigidarium_A8_bc54__testmultiplegenomes.RAST.CDS.2998 or Flavobacterium_frigidarium_A8_bc54__testmultiplegenomes.RAST.CDS.2999 or Flavobacterium_frigidarium_A8_bc54__testmultiplegenomes.RAST.CDS.3000.
- 2-Oxoglutarate + L-Alanine <-> Pyruvate + L-Glutamate in the cytosol. L Alanine 2 oxoglutarate aminotransferase (EC 2.6.1.2), encoded by Flavobacterium_frigidarium_A8_bc54__testmultiplegenomes.RAST.CDS.2098 or Flavobacterium_frigidarium_A8_bc54__testmultiplegenomes.RAST.CDS.2099.
- Nicotinamide adenine dinucleotide phosphate + 2 L-Glutamate <-> H+ + Nicotinamide adenine dinucleotide phosphate - reduced + 2-Oxoglutarate + L-Glutamine in the cytosol. L Glutamate NADP plus oxidoreductase transaminating (EC 1.4.1.13), encoded by (Flavobacterium_frigidarium_A8_bc54__testmultiplegenomes.RAST.CDS.4426 or Flavobacterium_frigidarium_A8_bc54__testmultiplegenomes.RAST.CDS.4425) and (Flavobacterium_frigidarium_A8_bc54__testmultiplegenomes.RAST.CDS.4422 or Flavobacterium_frigidarium_A8_bc54__testmultiplegenomes.RAST.CDS.4420 or Flavobacterium_frigidarium_A8_bc54__testmultiplegenomes.RAST.CDS.4421 or Flavobacterium_frigidarium_A8_bc54__testmultiplegenomes.RAST.CDS.1625 or Flavobacterium_frigidarium_A8_bc54__testmultiplegenomes.RAST.CDS.4424 or Flavobacterium_frigidarium_A8_bc54__testmultiplegenomes.RAST.CDS.1922 or Flavobacterium_frigidarium_A8_bc54__testmultiplegenomes.RAST.CDS.11 or Flavobacterium_frigidarium_A8_bc54__testmultiplegenomes.RAST.CDS.4423).
- H2O + Nicotinamide adenine dinucleotide + L-Glutamate <-> H+ + Ammonium + Nicotinamide adenine dinucleotide - reduced + 2-Oxoglutarate in the cytosol. L glutamate NAD plus oxidoreductase deaminating (EC 1.4.1.2, 1.4.1.3, 1.4.1.4), encoded by Flavobacterium_frigidarium_A8_bc54__testmultiplegenomes.RAST.CDS.4228 or Flavobacterium_frigidarium_A8_bc54__testmultiplegenomes.RAST.CDS.4227.
- H2O + Nicotinamide adenine dinucleotide phosphate + L-Glutamate <-> H+ + Ammonium + Nicotinamide adenine dinucleotide phosphate - reduced + 2-Oxoglutarate in the cytosol. L Glutamate NADP plus oxidoreductase deaminating (EC 1.4.1.3, 1.4.1.4), encoded by (Flavobacterium_frigidarium_A8_bc54__testmultiplegenomes.RAST.CDS.4420 or Flavobacterium_frigidarium_A8_bc54__testmultiplegenomes.RAST.CDS.4421 or Flavobacterium_frigidarium_A8_bc54__testmultiplegenomes.RAST.CDS.4422 or Flavobacterium_frigidarium_A8_bc54__testmultiplegenomes.RAST.CDS.4423 or Flavobacterium_frigidarium_A8_bc54__testmultiplegenomes.RAST.CDS.11 or Flavobacterium_frigidarium_A8_bc54__testmultiplegenomes.RAST.CDS.4424 or Flavobacterium_frigidarium_A8_bc54__testmultiplegenomes.RAST.CDS.1922 or Flavobacterium_frigidarium_A8_bc54__testmultiplegenomes.RAST.CDS.1625) or (Flavobacterium_frigidarium_A8_bc54__testmultiplegenomes.RAST.CDS.4426 or Flavobacterium_frigidarium_A8_bc54__testmultiplegenomes.RAST.CDS.4425) or (Flavobacterium_frigidarium_A8_bc54__testmultiplegenomes.RAST.CDS.4227 or Flavobacterium_frigidarium_A8_bc54__testmultiplegenomes.RAST.CDS.4228 or Flavobacterium_frigidarium_A8_bc54__testmultiplegenomes.RAST.CDS.749).
- 2-Oxoglutarate + L-Aspartate <-> L-Glutamate + Oxaloacetate in the cytosol. L Aspartate 2 oxoglutarate aminotransferase (EC 2.6.1.1), encoded by Flavobacterium_frigidarium_A8_bc54__testmultiplegenomes.RAST.CDS.1575 or (Flavobacterium_frigidarium_A8_bc54__testmultiplegenomes.RAST.CDS.4543 or Flavobacterium_frigidarium_A8_bc54__testmultiplegenomes.RAST.CDS.219 or Flavobacterium_frigidarium_A8_bc54__testmultiplegenomes.RAST.CDS.220 or Flavobacterium_frigidarium_A8_bc54__testmultiplegenomes.RAST.CDS.4542 or Flavobacterium_frigidarium_A8_bc54__testmultiplegenomes.RAST.CDS.1575 or Flavobacterium_frigidarium_A8_bc54__testmultiplegenomes.RAST.CDS.4544).
- ATP + Ammonium + L-Glutamate -> H+ + ADP + Phosphate + L-Glutamine in the cytosol. L Glutamate ammonia ligase ADP forming (EC 6.3.1.2), encoded by Flavobacterium_frigidarium_A8_bc54__testmultiplegenomes.RAST.CDS.2150 or Flavobacterium_frigidarium_A8_bc54__testmultiplegenomes.RAST.CDS.2149.
- H2O + L-Glutamine -> Ammonium + L-Glutamate in the cytosol. L Glutamine amidohydrolase (EC 3.5.1.2, 3.5.1.38, 6.3.5.4), encoded by Flavobacterium_frigidarium_A8_bc54__testmultiplegenomes.RAST.CDS.2091 or (Flavobacterium_frigidarium_A8_bc54__testmultiplegenomes.RAST.CDS.1999 or Flavobacterium_frigidarium_A8_bc54__testmultiplegenomes.RAST.CDS.2000 or Flavobacterium_frigidarium_A8_bc54__testmultiplegenomes.RAST.CDS.1997 or Flavobacterium_frigidarium_A8_bc54__testmultiplegenomes.RAST.CDS.1998) or (Flavobacterium_frigidarium_A8_bc54__testmultiplegenomes.RAST.CDS.1738 or Flavobacterium_frigidarium_A8_bc54__testmultiplegenomes.RAST.CDS.1739).
- 2 H2O + Nicotinamide adenine dinucleotide phosphate + 1-Pyrroline-5-carboxylate <-> H+ + L-Glutamate + Nicotinamide adenine dinucleotide phosphate - reduced in the cytosol. S 1 pyrroline 5 carboxylate NADP plus oxidoreductase (EC 1.5.1.12), encoded by Flavobacterium_frigidarium_A8_bc54__testmultiplegenomes.RAST.CDS.214 or Flavobacterium_frigidarium_A8_bc54__testmultiplegenomes.RAST.CDS.215.
- L-Glutamine + D-Fructose 6-phosphate <-> L-Glutamate + D-Glucosamine 6-phosphate in the cytosol. L glutamine D fructose 6 phosphate isomerase deaminating (EC 2.6.1.16), encoded by Flavobacterium_frigidarium_A8_bc54__testmultiplegenomes.RAST.CDS.1128 or Flavobacterium_frigidarium_A8_bc54__testmultiplegenomes.RAST.CDS.1130 or Flavobacterium_frigidarium_A8_bc54__testmultiplegenomes.RAST.CDS.1129.
- ATP + H2O + L-Glutamine + L-Aspartate -> 2 H+ + Diphosphate + AMP + L-Glutamate + L-Asparagine in the cytosol. L aspartate L glutamine amido ligase AMP forming (EC 6.3.5.4), encoded by Flavobacterium_frigidarium_A8_bc54__testmultiplegenomes.RAST.CDS.4458 or Flavobacterium_frigidarium_A8_bc54__testmultiplegenomes.RAST.CDS.4459 or Flavobacterium_frigidarium_A8_bc54__testmultiplegenomes.RAST.CDS.4455 or Flavobacterium_frigidarium_A8_bc54__testmultiplegenomes.RAST.CDS.4456 or Flavobacterium_frigidarium_A8_bc54__testmultiplegenomes.RAST.CDS.4454.
- H2O + L-Asparagine -> Ammonium + L-Aspartate in the cytosol. L Asparagine amidohydrolase (EC 3.5.1.1, 3.5.1.38), encoded by Flavobacterium_frigidarium_A8_bc54__testmultiplegenomes.RAST.CDS.1204.
- L-Aspartate <-> D-Aspartate in the cytosol. aspartate racemase (EC 5.1.1.13), encoded by Flavobacterium_frigidarium_A8_bc54__testmultiplegenomes.RAST.CDS.3100.
- ATP + L-Aspartate + L-Citrulline -> 2 H+ + Diphosphate + AMP + N(omega)-(L-Arginino)succinate in the cytosol. L Citrulline L aspartate ligase AMP forming (EC 6.3.4.5), encoded by Flavobacterium_frigidarium_A8_bc54__testmultiplegenomes.RAST.CDS.3228.
- N(omega)-(L-Arginino)succinate <-> L-Arginine + Fumarate in the cytosol. 2 Nomega L argininosuccinate arginine lyase fumarate forming (EC 4.3.2.1), encoded by Flavobacterium_frigidarium_A8_bc54__testmultiplegenomes.RAST.CDS.3240 or Flavobacterium_frigidarium_A8_bc54__testmultiplegenomes.RAST.CDS.3239 or Flavobacterium_frigidarium_A8_bc54__testmultiplegenomes.RAST.CDS.3241.
- H2O + Nicotinamide adenine dinucleotide + Succinic semialdehyde -> 2 H+ + Nicotinamide adenine dinucleotide - reduced + Succinate in the cytosol. Succinate semialdehyde NAD plus oxidoreductase (EC 1.2.1.16, 1.2.1.24), encoded by Flavobacterium_frigidarium_A8_bc54__testmultiplegenomes.RAST.CDS.3377 or Flavobacterium_frigidarium_A8_bc54__testmultiplegenomes.RAST.CDS.2993.

Genes: Flavobacterium_frigidarium_A8_bc54__testmultiplegenomes.RAST.CDS.4426, Flavobacterium_frigidarium_A8_bc54__testmultiplegenomes.RAST.CDS.4425, Flavobacterium_frigidarium_A8_bc54__testmultiplegenomes.RAST.CDS.4422, Flavobacterium_frigidarium_A8_bc54__testmultiplegenomes.RAST.CDS.4420, Flavobacterium_frigidarium_A8_bc54__testmultiplegenomes.RAST.CDS.4421, Flavobacterium_frigidarium_A8_bc54__testmultiplegenomes.RAST.CDS.1625, Flavobacterium_frigidarium_A8_bc54__testmultiplegenomes.RAST.CDS.4424, Flavobacterium_frigidarium_A8_bc54__testmultiplegenomes.RAST.CDS.1922, Flavobacterium_frigidarium_A8_bc54__testmultiplegenomes.RAST.CDS.11, Flavobacterium_frigidarium_A8_bc54__testmultiplegenomes.RAST.CDS.4423, Flavobacterium_frigidarium_A8_bc54__testmultiplegenomes.RAST.CDS.2178, Flavobacterium_frigidarium_A8_bc54__testmultiplegenomes.RAST.CDS.4228, Flavobacterium_frigidarium_A8_bc54__testmultiplegenomes.RAST.CDS.4227, Flavobacterium_frigidarium_A8_bc54__testmultiplegenomes.RAST.CDS.749, Flavobacterium_frigidarium_A8_bc54__testmultiplegenomes.RAST.CDS.2150, Flavobacterium_frigidarium_A8_bc54__testmultiplegenomes.RAST.CDS.2149, Flavobacterium_frigidarium_A8_bc54__testmultiplegenomes.RAST.CDS.2091, Flavobacterium_frigidarium_A8_bc54__testmultiplegenomes.RAST.CDS.1999, Flavobacterium_frigidarium_A8_bc54__testmultiplegenomes.RAST.CDS.2000, Flavobacterium_frigidarium_A8_bc54__testmultiplegenomes.RAST.CDS.1997, Flavobacterium_frigidarium_A8_bc54__testmultiplegenomes.RAST.CDS.1998, Flavobacterium_frigidarium_A8_bc54__testmultiplegenomes.RAST.CDS.1738, Flavobacterium_frigidarium_A8_bc54__testmultiplegenomes.RAST.CDS.1739, Flavobacterium_frigidarium_A8_bc54__testmultiplegenomes.RAST.CDS.2098, Flavobacterium_frigidarium_A8_bc54__testmultiplegenomes.RAST.CDS.2099, Flavobacterium_frigidarium_A8_bc54__testmultiplegenomes.RAST.CDS.1575, Flavobacterium_frigidarium_A8_bc54__testmultiplegenomes.RAST.CDS.4543, Flavobacterium_frigidarium_A8_bc54__testmultiplegenomes.RAST.CDS.219, Flavobacterium_frigidarium_A8_bc54__testmultiplegenomes.RAST.CDS.220, Flavobacterium_frigidarium_A8_bc54__testmultiplegenomes.RAST.CDS.4542, Flavobacterium_frigidarium_A8_bc54__testmultiplegenomes.RAST.CDS.4544, Flavobacterium_frigidarium_A8_bc54__testmultiplegenomes.RAST.CDS.2998, Flavobacterium_frigidarium_A8_bc54__testmultiplegenomes.RAST.CDS.2999, Flavobacterium_frigidarium_A8_bc54__testmultiplegenomes.RAST.CDS.3000, Flavobacterium_frigidarium_A8_bc54__testmultiplegenomes.RAST.CDS.1204, Flavobacterium_frigidarium_A8_bc54__testmultiplegenomes.RAST.CDS.3100, Flavobacterium_frigidarium_A8_bc54__testmultiplegenomes.RAST.CDS.4458, Flavobacterium_frigidarium_A8_bc54__testmultiplegenomes.RAST.CDS.4459, Flavobacterium_frigidarium_A8_bc54__testmultiplegenomes.RAST.CDS.4455, Flavobacterium_frigidarium_A8_bc54__testmultiplegenomes.RAST.CDS.4456, Flavobacterium_frigidarium_A8_bc54__testmultiplegenomes.RAST.CDS.4454, Flavobacterium_frigidarium_A8_bc54__testmultiplegenomes.RAST.CDS.214, Flavobacterium_frigidarium_A8_bc54__testmultiplegenomes.RAST.CDS.215, Flavobacterium_frigidarium_A8_bc54__testmultiplegenomes.RAST.CDS.3377, Flavobacterium_frigidarium_A8_bc54__testmultiplegenomes.RAST.CDS.2993, Flavobacterium_frigidarium_A8_bc54__testmultiplegenomes.RAST.CDS.1128, Flavobacterium_frigidarium_A8_bc54__testmultiplegenomes.RAST.CDS.1130, Flavobacterium_frigidarium_A8_bc54__testmultiplegenomes.RAST.CDS.1129, Flavobacterium_frigidarium_A8_bc54__testmultiplegenomes.RAST.CDS.3240, Flavobacterium_frigidarium_A8_bc54__testmultiplegenomes.RAST.CDS.3239, Flavobacterium_frigidarium_A8_bc54__testmultiplegenomes.RAST.CDS.3241, Flavobacterium_frigidarium_A8_bc54__testmultiplegenomes.RAST.CDS.3228